Formation of RNA Pol II elongation complex

Organism: Xenopus tropicalis
Source: Reactome R-XTR-112382; GO: transcription elongation by RNA polymerase II (GO:0006368)

Inferred computationally, by protein orthology, from the curated human pathway; names of forms and residue numbers follow that pathway's proteins.

References, PMID: 12676794

Part of: RNA Polymerase II Transcription Elongation

Steps in order:

Step 1. Hyperphosphorylation (Ser2) of RNA Pol II CTD by P-TEFb complex
Inputs: AFF4 + MLLT3 + DSIF:NELF:early elongation complex + 11 ATP + EAF1 + EAF2 + MLLT1 + ELL + P-TEFb complex
Outputs: Cap Binding Complex (CBC) + Early elongation complex with hyperphosphorylated Pol II CTD + 11 ADP
Location: nucleoplasm
Catalysed by: P-TEFb complex, protein serine/threonine kinase activity (active unit: CDK9) (EC 2.7.11.-)
Where:
  DSIF:NELF:early elongation complex = complex of NELF complex, RNA Pol II (hypophosphorylated) complex bound to DSIF protein
  NELF complex = complex of NELFE, NELFA, NELFB, NELFCD
  RNA Pol II (hypophosphorylated) complex bound to DSIF protein = complex of RNA Pol II (hypophosphorylated):capped pre-mRNA complex, DSIF complex
  RNA Pol II (hypophosphorylated):capped pre-mRNA complex = complex of Cap Binding Complex (CBC), capped pre-mRNA, CTDP1, RNA Polymerase II holoenzyme complex (hypophosphorylated):TFIIF complex
  Cap Binding Complex (CBC) = complex of NCBP1, NCBP2
  RNA Polymerase II holoenzyme complex (hypophosphorylated):TFIIF complex = complex of POLR2J, Ghost homologue of POLR2L, POLR2B, Ghost homologue of POLR2G, POLR2F, POLR2H, POLR2D, POLR2C, POLR2K, POLR2E, POLR2I, TFIIF, Ghost homologue of p-S5(CTD)-POLR2A
  TFIIF = complex of GTF2F2, GTF2F1
  DSIF complex = complex of SUPT4H1, p-SUPT5H
  p-SUPT5H: with phosphorylated residue
  P-TEFb complex = complex of CCNT1,CCNT2,CCNK, CDK9
  CCNT1,CCNT2,CCNK = any of CCNK, CCNT2
  Early elongation complex with hyperphosphorylated Pol II CTD = complex of AFF4, MLLT3, template:capped transcript hybrid, NELF complex, EAF1, RNA Polymerase II holoenzyme complex (hyperphosphorylated):TFIIF complex, DSIF complex, EAF2, CTDP1, MLLT1, ELL, P-TEFb complex
  RNA Polymerase II holoenzyme complex (hyperphosphorylated):TFIIF complex = complex of TFIIF, RNA Polymerase II holoenzyme complex (hyperphosphorylated)
  RNA Polymerase II holoenzyme complex (hyperphosphorylated) = complex of POLR2J, Ghost homologue of POLR2L, POLR2I, Ghost homologue of p-S2,S5(CTD)-POLR2A, POLR2B, Ghost homologue of POLR2G, POLR2F, POLR2H, POLR2D, POLR2C, POLR2K, POLR2E
References, PMID: 9857195, 10733565, 20159561
Follows, from another pathway: Formation of P-TEFb complex (in RNA Polymerase II Pre-transcription Events); Formation of DSIF:NELF:early elongation complex (in Formation of the Early Elongation Complex)
Leads to: step 2

Step 2. Recruitment of elongation factors to form elongation complex
Inputs: IWS1 + Early elongation complex with hyperphosphorylated Pol II CTD + Elongin Complex + TFIIH + TCEA1 + FACT complex + SUPT6H + PAF1C
Outputs: Elongation complex
Location: nucleoplasm
Where:
  Elongin Complex = complex of eloa, Elongin B:C complex
  Elongin B:C complex = complex of elob, eloc
  TFIIH = complex of CAK, ERCC3, Ghost homologue of GTF2H3, ERCC2, GTF2H1, GTF2H2, GTF2H4, GTF2H5
  CAK = complex of MNAT1, CDK7, CCNH
  FACT complex = complex of SSRP1, supt16h
  PAF1C = complex of CDC73, LEO1, PAF1, Ghost homologue of RTF1, CTR9, skic8
  Elongation complex = complex of IWS1, Early elongation complex with hyperphosphorylated Pol II CTD, Elongin Complex, TFIIH, TCEA1, FACT complex, SUPT6H, PAF1C
References, PMID: 19952111, 26659056, 12676794, 17234882
Follows, from another pathway: Formation of FACT complex (in RNA Polymerase II Pre-transcription Events); Formation of Elongin complex (in RNA Polymerase II Pre-transcription Events)
Leads on, in another pathway, to: Addition of nucleotides leads to transcript elongation (in RNA Polymerase II Transcription Elongation)

Genes (51): aff4, ccnh, ccnk, ccnt2, cdc73, cdk7, cdk9, ctdp1, ctr9, eaf1, eaf2, ell, eloa, elob, eloc, ercc2, ercc3, gtf2f1, gtf2f2, gtf2h1, gtf2h2, gtf2h4, gtf2h5, iws1, leo1, mllt1, mllt3, mnat1, ncbp1, ncbp2, nelfa, nelfb, nelfcd, nelfe, paf1, polr2b, polr2c, polr2d, polr2e, polr2f, polr2h, polr2i, polr2j, polr2k, skic8, ssrp1, supt16h, supt4h1, supt5h, supt6h, tcea1